A KEGG organism pathway
Organism: Sporosarcina jeotgali (Prokaryotes > Bacteria > Bacilli > Sporosarcina)
Genes are placed on KEGG's reference pathway by orthology. The organism may not use every step.
Only part of this genome's gene assignments is listed here.

## Genes
PGH26_14650: DNA-directed RNA polymerase subunit alpha [K03040; EC 2.7.7.6]
rpoB (PGH26_14820): DNA-directed RNA polymerase subunit beta [K03043; EC 2.7.7.6]
rpoC (PGH26_14815): DNA-directed RNA polymerase subunit beta' [K03046; EC 2.7.7.6]
rpoE (PGH26_01595): DNA-directed RNA polymerase subunit delta [K03048]
rpoZ (PGH26_04650): DNA-directed RNA polymerase subunit omega [K03060; EC 2.7.7.6]

This pathway is RNA polymerase - Sporosarcina jeotgali.
KEGG pathway sjt03020
Class: Genetic Information Processing > Transcription
